Organism: Halogeometricum pallidum JCM 14848. Proteins placed by automatic annotation (unreviewed entries).

Sub-pathway: sirohydrochlorin from precorrin-2
Step 1 of 1: precorrin-2 dehydrogenase (EC 1.3.1.76). Genes: C474_04760 (M0DF49)
  precorrin-2 + NAD(+) = sirohydrochlorin + NADH + 2 H(+) [RHEA:15613]

Pathway: siroheme biosynthesis (porphyrin-containing compound metabolism) in Halogeometricum pallidum JCM 14848.
